MapMan bin: Solute transport > carrier-mediated transport > choline transporter (CHER/CTL1)
Species: Vanilla planifolia
Database: MapMan bin assignment (PLAZA 5.0)
Identifier: 24.2.25
Parent bin: Solute transport > carrier-mediated transport

Genes assigned to this bin (4):
HPP92_028116 HPP92_014741 HPP92_020870 HPP92_020871
